Organism: Pantoea coffeiphila. Proteins placed by automatic annotation (unreviewed entries).

Sub-pathway: L-glutamate from L-proline
Step 2 of 2: L-glutamate gamma-semialdehyde dehydrogenase (EC 1.2.1.88); proline dehydrogenase (EC 1.5.5.2). Genes: putA (CQW29_23155, A0A2S9I5T7)
  L-glutamate 5-semialdehyde + NAD(+) + H2O = L-glutamate + NADH + 2 H(+) [RHEA:30235]
  L-proline + a quinone = (S)-1-pyrroline-5-carboxylate + a quinol + H(+) [RHEA:23784]

Pathway: L-proline degradation into L-glutamate (amino-acid degradation) in Pantoea coffeiphila.
